External stimuli response > pathogen > effector-triggered immunity (ETI) network > RIN4-RPM1 immune signalling > RIN4-protein kinase (RIPK)
Cucumis sativus L., MapMan bin assignment (PLAZA 5.0)

Identifier: 26.9.2.2.3
Parent bin: External stimuli response > pathogen > effector-triggered immunity (ETI) network > RIN4-RPM1 immune signalling

Genes assigned to this bin (2):
- CsaV3_1G041090
- CsaV3_2G001140
